# Porphyrin metabolism - Luteimonas fraxinea
KEGG pathway lfx00860
Organism: Luteimonas fraxinea (Prokaryotes > Bacteria > other Gammaproteobacteria > Luteimonas)
The steps and any description are KEGG's general ones. This genome's genes are matched to them by orthology.
Class: Metabolism > Metabolism of cofactors and vitamins

[Heme biosynthesis, plants and bacteria, glutamate => heme (module M00121, complete in this genome)]
1) L-Glutamate => L-Glutamyl-tRNA(Glu). tRNA(Glu) + L-Glutamate + ATP <=> L-Glutamyl-tRNA(Glu) + Diphosphate + AMP (R05578, EC 6.1.1.17). Catalysed by glutamyl-tRNA synthetase: gltX (LU699_03430).
2) L-Glutamyl-tRNA(Glu) => (S)-4-Amino-5-oxopentanoate. L-Glutamyl-tRNA(Glu) + NADPH + H+ <=> (S)-4-Amino-5-oxopentanoate + tRNA(Glu) + NADP+ (R04109, EC 1.2.1.70). Catalysed by glutamyl-tRNA reductase: hemA (LU699_03900).
3) (S)-4-Amino-5-oxopentanoate => 5-Aminolevulinate. 5-Aminolevulinate <=> (S)-4-Amino-5-oxopentanoate (R02272, EC 5.4.3.8). Catalysed by glutamate-1-semialdehyde 2,1-aminomutase: hemL (LU699_10245).
4) 5-Aminolevulinate => Porphobilinogen. 2 5-Aminolevulinate <=> Porphobilinogen + 2 H2O (R00036, EC 4.2.1.24). Catalysed by porphobilinogen synthase: hemB (LU699_06490).
5) Porphobilinogen => Hydroxymethylbilane. 4 Porphobilinogen + H2O <=> Hydroxymethylbilane + 4 Ammonia (R00084, EC 2.5.1.61). Catalysed by hydroxymethylbilane synthase: hemC (LU699_11385).
6) Hydroxymethylbilane => Uroporphyrinogen III. Hydroxymethylbilane <=> Uroporphyrinogen III + H2O (R03165, EC 4.2.1.75). Catalysed by uroporphyrinogen-III synthase: LU699_07785.
7) Uroporphyrinogen III => Coproporphyrinogen III. Uroporphyrinogen III <=> Coproporphyrinogen III + 4 CO2 (R03197, EC 4.1.1.37). Catalysed by uroporphyrinogen decarboxylase: hemE (LU699_13630).
8) Coproporphyrinogen III => Protoporphyrinogen IX. Coproporphyrinogen III + Oxygen <=> Protoporphyrinogen IX + 2 CO2 + 2 H2O (R03220, EC 1.3.3.3). Catalysed by coproporphyrinogen III oxidase: hemF (LU699_06235).
9) Protoporphyrinogen IX => Protoporphyrin. Protoporphyrinogen IX + 3 Acceptor <=> Protoporphyrin + 3 Reduced acceptor (R12605, EC 1.3.99.-). Catalysed by protoporphyrinogen IX oxidase: LU699_02295, LU699_10410, LU699_14735.
10) Protoporphyrin => Heme. Protoporphyrin + Fe2+ <=> Heme + 2 H+ (R00310, EC 4.98.1.1). Catalysed by protoporphyrin/coproporphyrin ferrochelatase: hemH (LU699_09885).

[Further reactions]
- Cob(II)yrinate a,c diamide => Adenosyl cobyrinate a,c diamide. 2 ATP + 2 Cob(II)yrinate a,c diamide + [Reduced NADPH---hemoprotein reductase] <=> 2 Triphosphate + 2 Adenosyl cobyrinate a,c diamide + [Oxidized NADPH---hemoprotein reductase] (R12184, EC 2.5.1.17). Catalysed by cob(I)alamin adenosyltransferase: LU699_04140.
- Coproporphyrin III => Fe-coproporphyrin III. Fe-coproporphyrin III + 2 H+ <=> Coproporphyrin III + Fe2+ (R11329, EC 4.99.1.9). Catalysed by protoporphyrin/coproporphyrin ferrochelatase: hemH.
- Cob(I)yrinate a,c diamide => Adenosyl cobyrinate a,c diamide. Cob(I)yrinate a,c diamide + ATP <=> Adenosyl cobyrinate a,c diamide + Triphosphate (R05220, EC 2.5.1.17). Catalysed by cob(I)alamin adenosyltransferase: LU699_04140.
- Uroporphyrinogen I => Coproporphyrinogen I. Uroporphyrinogen I <=> Coproporphyrinogen I + 4 CO2 (R04972, EC 4.1.1.37). Catalysed by uroporphyrinogen decarboxylase: hemE.
- Fe2+ => Fe3+. Oxygen + 4 Fe2+ + 4 H+ <=> 4 Fe3+ + 2 H2O (R00078, EC 1.16.3.1). Catalysed by bacterioferritin: bfr (LU699_11460), bfr (LU699_14710).
- Heme => Heme O. Heme + H2O + trans,trans-Farnesyl diphosphate <=> Heme O + Diphosphate (R07411, EC 2.5.1.141). Catalysed by heme o synthase: cyoE (LU699_07360).
- Heme O => Heme A. Heme O + H2O + 2 Acceptor <=> Heme A + 2 Reduced acceptor (R07412, EC 1.17.99.9). Catalysed by heme a synthase: LU699_07365.
- Heme => Biliverdin-IX-delta + Fe2+. Heme + 3 Reduced acceptor + 3 Oxygen <=> Biliverdin-IX-delta + CO + Fe2+ + 3 Acceptor + 3 H2O (R11816, EC 1.14.99.58). Catalysed by heme oxygenase (biliverdin-IX-beta and delta-forming): LU699_07765.
- Heme => Biliverdin-IX-beta + Fe2+. Heme + 3 Reduced acceptor + 3 Oxygen <=> Biliverdin-IX-beta + CO + Fe2+ + 3 Acceptor + 3 H2O (R11817, EC 1.14.99.58). Catalysed by heme oxygenase (biliverdin-IX-beta and delta-forming): LU699_07765.
- Cob(I)alamin => Cobamide coenzyme. ATP + Cob(I)alamin <=> Triphosphate + Cobamide coenzyme (R01492, EC 2.5.1.17). Catalysed by cob(I)alamin adenosyltransferase: LU699_04140.
- Cobinamide => Adenosyl cobinamide. ATP + Cobinamide <=> Triphosphate + Adenosyl cobinamide (R07268, EC 2.5.1.17). Catalysed by cob(I)alamin adenosyltransferase: LU699_04140.

[Modules complete in this genome]
- Heme biosynthesis, plants and bacteria, glutamate => heme (M00121)
